Lipids in Mycobacterium marinum E11
Subsystem of EMBL GEMs Mycobacterium marinum E11, a genome-scale metabolic model of Mycobacterium marinum E11. It holds 5 reactions and 5 genes.
The model file names no subsystems; reactions are grouped by the subsystem or pathway that their identifiers have in BiGG, VMH, KEGG or MetaCyc, so a group may be only a fragment of its pathway.

1. Acetyl CoA C acyltransferase  decanoyl CoA, EC 2.3.1.16
   Acetyl-CoA + Decanoyl CoA ⇌ 3-Oxododecanoyl-CoA + CoA  (cytosol)
   Genes: MMARE11_RS20860

2. Acetyl CoA C acyltransferase  dodecanoyl CoA
   Acetyl-CoA + Dodecanoyl CoA n C120CoA ⇌ 3-Oxotetradecanoyl-CoA + CoA  (cytosol)
   Genes: MMARE11_RS20860

3. Acyl CoA dehydrogenase  2 methylbutnoyl CoA, EC 1.3.99.2
   O2 + 2 2-Methylbutanoyl-CoA → 2 H2O + 2 Trans-2-Methylbut-2-enoyl-CoA  (cytosol)
   Genes: MMARE11_RS18470 or WP_099052698.1

4. Acyl CoA dehydrogenase  decanoyl CoA, EC 1.1.1, 1.3.99.3
   NAD+ + Decanoyl CoA ⇌ Trans-Dec-2-enoyl-CoA + H+ + NADH  (cytosol)
   Genes: MMARE11_RS19005 or MMARE11_RS06065

5. Acyl CoA dehydrogenase  dodecanoyl CoA
   NAD+ + Dodecanoyl CoA n C120CoA ⇌ H+ + NADH + Trans Dodec 2 enoyl CoA  (cytosol)
   Genes: MMARE11_RS19005 or MMARE11_RS06065